A KEGG organism pathway
Organism: Vibrio metoecus (Prokaryotes > Bacteria > other Gammaproteobacteria > Vibrio)
Genes are placed on KEGG's reference pathway by orthology. The organism may not use every step.

Interactions and regulation (reference wiring, genes placed by orthology)
QYQ96_10150 [iscS] activates QYQ96_06270 [TST]/QYQ96_14165 [TST].
QYQ96_10150 [iscS] activates tusA/QYQ96_03660 [tusA].
tusA/QYQ96_03660 [tusA] activates tusD.
tusD activates tusC and QYQ96_07140 [tusE].
QYQ96_07140 [tusE] activates mnmA by binding.
moaD binds moeB.
moaD activates moaE.
QYQ96_10150 [iscS] activates moeB.
tusB activates tusC.
QYQ96_10150 [iscS] activates thiI.
thiI binds QYQ96_00275 [thiF].
thiS activates QYQ96_00275 [thiF].

Genes
QYQ96_10150: IscS subfamily cysteine desulfurase [K04487; EC 2.8.1.7]
QYQ96_06270: rhodanese-like domain-containing protein [K01011; EC 2.8.1.1, 2.8.1.2]
QYQ96_14165: sulfurtransferase [K01011; EC 2.8.1.1, 2.8.1.2]
tusA (QYQ96_00060): sulfurtransferase TusA [K04085; EC 2.8.1.-]
QYQ96_03660: sulfurtransferase TusA family protein [K04085; EC 2.8.1.-]
tusB (QYQ96_12040): sulfurtransferase complex subunit TusB [K07237]
tusC (QYQ96_12045): sulfurtransferase complex subunit TusC [K07236]
tusD (QYQ96_12050): sulfurtransferase complex subunit TusD [K07235; EC 2.8.1.-]
QYQ96_07140: TusE/DsrC/DsvC family sulfur relay protein [K11179; EC 2.8.1.-]
mnmA (QYQ96_08270): tRNA 2-thiouridine(34) synthase MnmA [K00566; EC 2.8.1.13]
moaE (QYQ96_08890): molybdopterin synthase catalytic subunit MoaE [K03635; EC 2.8.1.12]
moaA (QYQ96_08910): GTP 3',8-cyclase MoaA [K03639; EC 4.1.99.22]
moaD (QYQ96_08895): molybdopterin synthase sulfur carrier subunit [K03636]
moeB (QYQ96_14175): molybdopterin-synthase adenylyltransferase MoeB [K21029; EC 2.7.7.80]
moaC (QYQ96_08900): cyclic pyranopterin monophosphate synthase MoaC [K03637; EC 4.6.1.17]
moaB (QYQ96_08905): molybdenum cofactor biosynthesis protein B [K03638; EC 2.7.7.75]
thiI (QYQ96_09530): tRNA uracil 4-sulfurtransferase ThiI [K03151; EC 2.8.1.4]
thiS (QYQ96_00280): sulfur carrier protein ThiS [K03154]
QYQ96_00275: HesA/MoeB/ThiF family protein [K03148; EC 2.7.7.73]

This pathway is Sulfur relay system - Vibrio metoecus.
KEGG pathway vmt04122
Class: Genetic Information Processing > Folding, sorting and degradation

Ubiquitin and ubiquitin-like proteins (Ubls) are signalling messengers that control many cellular functions, such as cell proliferation, apoptosis, and DNA repair. It is suggested that Ub-protein modification evolved from prokaryotic sulfurtransfer systems. Molybdenum cofactor (Moco) and thiamin are sulfur-containing cofactors whose biosynthesis includes a key sulfur transfer step that uses unique sulfur carrier proteins, MoaD and ThiS. Ubiquitin, MoaD, and ThiS are all structurally related proteins whose C-termini are activated through adenylation by homologous E1-like enzymes. s2T biosynthesis may share similar chemistry with Moco and thiamin synthesis. In Saccharomyces cerevisiae, Urm1 and Uba4 function as part of a ubl protein conjugation system, though they have sequence homology to bacterial sulfur-transfer enzymes and the ability to function in sulfur transfer.
